MapMan bin: Lipid metabolism > fatty acid metabolism > acetyl-CoA carboxylation > polymeric acetyl-CoA carboxylase complex > BC-BCCP-BADC subcomplex > biotin carboxyl carrier subunit (BCCP)
Species: Chenopodium quinoa
Database: MapMan bin assignment (MapMan store resource 546)
Identifier: 5.1.3.2.3.2
Parent bin: Lipid metabolism > fatty acid metabolism > acetyl-CoA carboxylation > polymeric acetyl-CoA carboxylase complex > BC-BCCP-BADC subcomplex

Genes assigned to this bin (4):
aur62011858-ra aur62018912-ra aur62024703-ra aur62027735-ra
